A KEGG organism pathway
Organism: Myxococcus faecalis (Prokaryotes > Bacteria > Myxococcota > Myxococcus)
Derived from the reference map by orthology, which does not show that the pathway is active here.
Only part of this genome's gene assignments is listed here.

Reaction sequence 1
(1) L-Aspartate => Iminoaspartate. L-Aspartate + Oxygen <=> Iminoaspartate + Hydrogen peroxide (R00481, EC 1.4.3.16). Catalysed by L-aspartate oxidase: nadB (VZP55_26560).
(2) Iminoaspartate => Quinolinate. Quinolinate + 2 H2O + Orthophosphate <=> Iminoaspartate + Glycerone phosphate (R04292, EC 2.5.1.72). Catalysed by quinolinate synthase: nadA (VZP55_38035).
(3) Quinolinate => Nicotinate D-ribonucleotide. Nicotinate D-ribonucleotide + Diphosphate + CO2 <=> Quinolinate + 5-Phospho-alpha-D-ribose 1-diphosphate (R03348, EC 2.4.2.19). Catalysed by nicotinate-nucleotide pyrophosphorylase (carboxylating): nadC (VZP55_27440).
(4) Nicotinate D-ribonucleotide <=> Deamino-NAD+. ATP + Nicotinate D-ribonucleotide <=> Diphosphate + Deamino-NAD+ (R03005, EC 2.7.7.18). Catalysed by nicotinate-nucleotide adenylyltransferase: nadD (VZP55_34265).
(5) Deamino-NAD+ => NAD+. ATP + Deamino-NAD+ + Ammonia <=> AMP + Diphosphate + NAD+ (R00189, EC 6.3.1.5). Catalysed by NAD+ synthase: nadE (VZP55_36880). Alternatively: ATP + Deamino-NAD+ + L-Glutamine + H2O <=> AMP + Diphosphate + NAD+ + L-Glutamate (R00257, EC 6.3.5.1). Catalysed by NAD+ synthase (glutamine-hydrolysing): nadE (VZP55_14835).

Further reactions
- Nicotinate D-ribonucleotide => Nicotinate D-ribonucleoside. Nicotinate D-ribonucleotide + H2O <=> Nicotinate D-ribonucleoside + Orthophosphate (R03346, EC 3.1.3.5). Catalysed by 5'/3'-nucleotidase: surE (VZP55_27490).
- Nicotinate D-ribonucleoside <=> Nicotinate. Nicotinate D-ribonucleoside + Orthophosphate <=> Nicotinate + alpha-D-Ribose 1-phosphate + H+ (R02295, EC 2.4.2.1). Catalysed by purine-nucleoside phosphorylase: deoD (VZP55_39705).
- Deamino-NAD+ => Nicotinate D-ribonucleotide. Deamino-NAD+ + H2O <=> AMP + Nicotinate D-ribonucleotide (R03004, EC 3.6.1.22, 3.6.1.9). Catalysed by NAD+ diphosphatase: nudC (VZP55_08120); nucleoside triphosphate diphosphatase: mazG (VZP55_25950).
- NAD+ => Nicotinamide D-ribonucleotide. NAD+ + H2O <=> AMP + Nicotinamide D-ribonucleotide (R00103, EC 3.6.1.22, 3.6.1.9). Catalysed by NAD+ diphosphatase: nudC; nucleoside triphosphate diphosphatase: mazG.
- Nicotinamide D-ribonucleotide <=> NAD+. ATP + Nicotinamide D-ribonucleotide <=> Diphosphate + NAD+ (R00137, EC 2.7.7.18). Catalysed by nicotinate-nucleotide adenylyltransferase: nadD.
- NAD+ <=> NADP+. NADPH + NAD+ <=> NADP+ + NADH (R00112, EC 1.6.1.1). Catalysed by NAD(P) transhydrogenase: sthA (VZP55_39020).
- Nicotinamide D-ribonucleotide => Nicotinamide-beta-riboside. Nicotinamide D-ribonucleotide + H2O <=> Nicotinamide-beta-riboside + Orthophosphate (R02323, EC 3.1.3.5). Catalysed by 5'/3'-nucleotidase: surE.
- Nicotinamide-beta-riboside <=> Nicotinamide. Nicotinamide-beta-riboside + Orthophosphate <=> Nicotinamide + alpha-D-Ribose 1-phosphate (R02294, EC 2.4.2.1). Catalysed by purine-nucleoside phosphorylase: deoD.

Name of this pathway: Nicotinate and nicotinamide metabolism - Myxococcus faecalis
KEGG pathway mfae00760
Class: Metabolism > Metabolism of cofactors and vitamins

Modules complete in this genome
- NAD biosynthesis, aspartate => quinolinate => NAD (M00115)
- NAD biosynthesis, tryptophan => quinolinate => NAD (M00912)
